# Alanine, aspartate and glutamate metabolism - Chryseobacterium piperi
KEGG pathway cpip00250
Organism: Chryseobacterium piperi (Prokaryotes > Bacteria > Bacteroidota > Chryseobacterium)
The steps and any description are KEGG's general ones. This genome's genes are matched to them by orthology.
Class: Metabolism > Amino acid metabolism

Reactions:
Succinate semialdehyde => Succinate. Succinate semialdehyde + NAD+ + H2O <=> Succinate + NADH + H+ (R00713, EC 1.2.1.16). Catalysed by succinate-semialdehyde dehydrogenase / glutarate-semialdehyde dehydrogenase: CJF12_16910.
Succinate semialdehyde => Succinate. Succinate semialdehyde + NADP+ + H2O <=> Succinate + NADPH + H+ (R00714, EC 1.2.1.16, 1.2.1.79). Catalysed by succinate-semialdehyde dehydrogenase / glutarate-semialdehyde dehydrogenase: CJF12_16910.
L-Glutamate <=> Ammonia + 2-Oxoglutarate. L-Glutamate + NADP+ + H2O <=> 2-Oxoglutarate + Ammonia + NADPH + H+ (R00248, EC 1.4.1.13, 1.4.1.4). Catalysed by glutamate dehydrogenase (NADP+): CJF12_13690; glutamate synthase (NADPH) large chain: CJF12_07415; glutamate synthase (NADPH) small chain: gltD (CJF12_07410).
L-Glutamine + 2-Oxoglutarate => L-Glutamate. 2 L-Glutamate + NADP+ <=> L-Glutamine + 2-Oxoglutarate + NADPH + H+ (R00114, EC 1.4.1.13). Catalysed by glutamate synthase (NADPH) large chain: CJF12_07415; glutamate synthase (NADPH) small chain: gltD.
L-Glutamate => L-Glutamine. ATP + L-Glutamate + Ammonia <=> ADP + Orthophosphate + L-Glutamine (R00253, EC 6.3.1.2). Catalysed by glutamine synthetase: CJF12_13455.
L-Glutamine => Ammonia + L-Glutamate. L-Glutamine + H2O <=> L-Glutamate + Ammonia (R00256, EC 3.5.1.2, 6.3.5.5). Catalysed by glutaminase: glsA (CJF12_00950); carbamoyl-phosphate synthase large subunit: CJF12_06695; carbamoyl-phosphate synthase small subunit: CJF12_06705.
L-Glutamine => Carbamoyl phosphate. 2 ATP + L-Glutamine + HCO3- + H2O <=> 2 ADP + Orthophosphate + L-Glutamate + Carbamoyl phosphate (R00575, EC 6.3.5.5). Catalysed by carbamoyl-phosphate synthase large subunit: CJF12_06695; carbamoyl-phosphate synthase small subunit: CJF12_06705.
2-Oxoglutaramate => 2-Oxoglutarate. 2-Oxoglutaramate + H2O <=> 2-Oxoglutarate + Ammonia (R00269, EC 3.5.1.3). Catalysed by omega-amidase: CJF12_15070.
L-Glutamine => D-Glucosamine 6-phosphate. L-Glutamine + D-Fructose 6-phosphate <=> L-Glutamate + D-Glucosamine 6-phosphate (R00768, EC 2.6.1.16). Catalysed by glutamine---fructose-6-phosphate transaminase (isomerizing): glmS (CJF12_10075).
L-Glutamine => 5-Phosphoribosylamine. 5-Phosphoribosylamine + Diphosphate + L-Glutamate <=> L-Glutamine + 5-Phospho-alpha-D-ribose 1-diphosphate + H2O (R01072, EC 2.4.2.14). Catalysed by amidophosphoribosyltransferase: CJF12_04770.
(S)-1-Pyrroline-5-carboxylate <=> L-Glutamate. (S)-1-Pyrroline-5-carboxylate + NAD+ + 2 H2O <=> L-Glutamate + NADH + H+ (R00707, EC 1.2.1.88). Catalysed by 1-pyrroline-5-carboxylate dehydrogenase: pruA (CJF12_00780).
(S)-1-Pyrroline-5-carboxylate <=> L-Glutamate. (S)-1-Pyrroline-5-carboxylate + NADP+ + 2 H2O <=> L-Glutamate + NADPH + H+ (R00708, EC 1.2.1.88). Catalysed by 1-pyrroline-5-carboxylate dehydrogenase: pruA.
Pyruvate => L-Alanine. L-Alanine + NAD+ + H2O <=> Pyruvate + Ammonia + NADH + H+ (R00396, EC 1.4.1.1). Catalysed by alanine dehydrogenase: CJF12_08250.
2-Oxosuccinamate => Oxaloacetate. 2-Oxosuccinamate + H2O <=> Oxaloacetate + Ammonia (R00348, EC 3.5.1.3). Catalysed by omega-amidase: CJF12_15070.
L-Aspartate <=> Oxaloacetate. L-Aspartate + 2-Oxoglutarate <=> Oxaloacetate + L-Glutamate (R00355, EC 2.6.1.1). Catalysed by aspartate aminotransferase: CJF12_03385, CJF12_05755, CJF12_18305.
L-Aspartate => Oxaloacetate. L-Aspartate + H2O + Oxygen <=> Oxaloacetate + Ammonia + Hydrogen peroxide (R00357, EC 1.4.3.16). Catalysed by L-aspartate oxidase: nadB (CJF12_12930).
L-Asparagine => L-Aspartate. L-Asparagine + H2O <=> L-Aspartate + Ammonia (R00485, EC 3.5.1.1). Catalysed by L-asparaginase: CJF12_09955; L-asparaginase / beta-aspartyl-peptidase: CJF12_02870.
L-Aspartate => Fumarate. L-Aspartate <=> Fumarate + Ammonia (R00490, EC 4.3.1.1). Catalysed by aspartate ammonia-lyase: aspA (CJF12_09105).
L-Aspartate <=> D-Aspartate (R00491, EC 5.1.1.13). Catalysed by aspartate racemase: CJF12_04480, CJF12_08830.
L-Aspartate <=> L-Asparagine. ATP + L-Aspartate + L-Glutamine + H2O <=> AMP + Diphosphate + L-Asparagine + L-Glutamate (R00578, EC 6.3.5.4). Catalysed by asparagine synthase (glutamine-hydrolysing): asnB (CJF12_09825).
L-Aspartate => N6-(1,2-Dicarboxyethyl)-AMP. GTP + IMP + L-Aspartate <=> GDP + Orthophosphate + N6-(1,2-Dicarboxyethyl)-AMP (R01135, EC 6.3.4.4). Catalysed by adenylosuccinate synthase: CJF12_08985, CJF12_16775.
N6-(1,2-Dicarboxyethyl)-AMP => Fumarate. N6-(1,2-Dicarboxyethyl)-AMP <=> Fumarate + AMP (R01083, EC 4.3.2.2). Catalysed by adenylosuccinate lyase: CJF12_01845.
L-Aspartate => N-Carbamoyl-L-aspartate. Carbamoyl phosphate + L-Aspartate <=> Orthophosphate + N-Carbamoyl-L-aspartate (R01397, EC 2.1.3.2). Catalysed by aspartate carbamoyltransferase catalytic subunit: CJF12_06710.
L-Aspartate => N-(L-Arginino)succinate. ATP + L-Citrulline + L-Aspartate <=> AMP + Diphosphate + N-(L-Arginino)succinate (R01954, EC 6.3.4.5). Catalysed by argininosuccinate synthase: argG (CJF12_06750).
N-(L-Arginino)succinate => Fumarate. N-(L-Arginino)succinate <=> Fumarate + L-Arginine (R01086, EC 4.3.2.1). Catalysed by argininosuccinate lyase: argH (CJF12_06720).

Compounds on the reference map, across all species:
Ammonia; Pyruvate; L-Glutamate; 2-Oxoglutarate; Oxaloacetate; L-Alanine; Succinate; L-Aspartate; L-Glutamine; Fumarate; L-Asparagine; Citrate; Carbamoyl phosphate; Succinate semialdehyde; 4-Aminobutanoate; D-Glucosamine 6-phosphate; D-Aspartate; N-Carbamoyl-L-aspartate; 2-Oxoglutaramate; N-Acetyl-L-aspartate; 2-Oxosuccinamate; 5-Phosphoribosylamine; N-(L-Arginino)succinate; N6-(1,2-Dicarboxyethyl)-AMP; (S)-1-Pyrroline-5-carboxylate; N-Acetylaspartylglutamate; beta-Citryl-L-glutamate; N-Acetylaspartylglutamylglutamate

Related pathways:
Glycolysis / Gluconeogenesis; Citrate cycle (TCA cycle); Arginine biosynthesis; Purine metabolism; Pyrimidine metabolism; Glycine, serine and threonine metabolism; Monobactam biosynthesis; Lysine biosynthesis; Arginine and proline metabolism; Histidine metabolism; beta-Alanine metabolism; Cyanoamino acid metabolism; D-Amino acid metabolism; Glutathione metabolism; Amino sugar and nucleotide sugar metabolism; Pyruvate metabolism; Glyoxylate and dicarboxylate metabolism; Butanoate metabolism; C5-Branched dibasic acid metabolism; Nicotinate and nicotinamide metabolism; Pantothenate and CoA biosynthesis; Porphyrin metabolism; Nitrogen metabolism
